Organism: Punica granatum
Source: MapMan bin assignment (PLAZA 5.0)

Genes assigned to this bin (3):
- PGR004G0235
- PGR102G0623
- PGR142G2799

MapMan bin: Redox homeostasis > thiol-based redox regulation > peroxiredoxin activities > type-2 peroxiredoxin (PrxII)
Identifier: 10.4.2.4
Parent bin: Redox homeostasis > thiol-based redox regulation > peroxiredoxin activities
